Organism: Pyrobaculum arsenaticum. Proteins placed by automatic annotation (unreviewed entries).

Member: methylenetetrahydrofolate dehydrogenase (NADP(+)) (EC 1.5.1.5); methenyltetrahydrofolate cyclohydrolase (EC 3.5.4.9). Genes: folD (HC235_08975, A0A7L4PC82)
  (6R)-5,10-methylene-5,6,7,8-tetrahydrofolate + NADP(+) = (6R)-5,10-methenyltetrahydrofolate + NADPH [RHEA:22812]
  (6R)-5,10-methenyltetrahydrofolate + H2O = (6R)-10-formyltetrahydrofolate + H(+) [RHEA:23700]

Pathway: tetrahydrofolate interconversion (one-carbon metabolism) in Pyrobaculum arsenaticum.
